RNA polymerase in Wujia chipingensis NSJ-4

Genome GCF_014337155.1 (Clostridia); 7 of 16 orthologous groups present.

- RpoA, DNA-directed RNA polymerase, alpha subunit/40 kD subunit (COG0202): H9Q76_RS02085 (WP_021984673.1, 318 aa)
- RpoB, DNA-directed RNA polymerase, beta subunit/140 kD subunit (COG0085): H9Q76_RS10435 (WP_117780566.1, 1273 aa)
- RpoC, DNA-directed RNA polymerase, beta' subunit/160 kD subunit (COG0086): H9Q76_RS10430 (WP_021985294.1, 1292 aa)
- RpoD, DNA-directed RNA polymerase, sigma subunit (sigma70/sigma32) (COG0568): H9Q76_RS03375 (WP_242995484.1, 370 aa)
- RpoE, DNA-directed RNA polymerase specialized sigma subunit, sigma24 family (COG1595): H9Q76_RS01830 (WP_181985603.1, 154 aa), H9Q76_RS02265 (WP_021984646.1, 161 aa), H9Q76_RS05515 (WP_249321807.1, 197 aa), H9Q76_RS09870 (WP_249321032.1, 173 aa), H9Q76_RS10165 (WP_243100414.1, 159 aa), H9Q76_RS10180 (WP_117780533.1, 189 aa), H9Q76_RS12665 (WP_249321256.1, 589 aa), H9Q76_RS12670 (WP_249321257.1, 599 aa), H9Q76_RS13045 (WP_021984569.1, 161 aa), H9Q76_RS13800 (WP_283243523.1, 633 aa)
- RpoZ, DNA-directed RNA polymerase, subunit K/omega (COG1758): H9Q76_RS08825 (WP_021985245.1, 77 aa)
- FliA, DNA-directed RNA polymerase specialized sigma subunit (COG1191): H9Q76_RS07285 (WP_117781246.1, 254 aa)
Not found in this genome: RpoE (COG3343), RpoEps (COG5503), RpoF (COG1460), RpoN (COG1508), RPB5 (COG2012), RPB7 (COG1095), RPB9 (COG1594), RPB11 (COG1761), RPC10 (COG1996)
